Coenzyme F0 biosynthesis in Streptomyces bingchenggensis BCW-1

Class: Cofactor biosynthesis. Proteins placed by automatic annotation (unreviewed entries).

Member: 5-amino-6-(D-ribitylamino)uracil--L-tyrosine 4-hydroxyphenyl transferase (EC 2.5.1.147); 7,8-didemethyl-8-hydroxy-5-deazariboflavin synthase (EC 4.3.1.32). Genes: fbiC (SBI_06333, D7BSD5)
  5-amino-6-(D-ribitylamino)uracil + L-tyrosine + S-adenosyl-L-methionine = 5-amino-5-(4-hydroxybenzyl)-6-(D-ribitylimino)-5,6-dihydrouracil + 2-iminoacetate + 5'-deoxyadenosine + L-methionine + H(+) [RHEA:55200]
  5-amino-5-(4-hydroxybenzyl)-6-(D-ribitylimino)-5,6-dihydrouracil + S-adenosyl-L-methionine = 7,8-didemethyl-8-hydroxy-5-deazariboflavin + 5'-deoxyadenosine + L-methionine + NH4(+) + H(+) [RHEA:55204]
